Pathway: Valine, leucine and isoleucine biosynthesis - Azospirillum ramasamyi
KEGG pathway azm00290
Organism: Azospirillum ramasamyi (Prokaryotes > Bacteria > Alphaproteobacteria > Azospirillum)
Genes are placed on KEGG's reference pathway by orthology. The organism may not use every step.
Class: Metabolism > Amino acid metabolism

Valine/isoleucine biosynthesis, pyruvate => valine / 2-oxobutanoate => isoleucine (module M00019, complete in this genome)
(1) Pyruvate => (S)-2-Acetolactate. (S)-2-Acetolactate + CO2 <=> 2 Pyruvate (R00226, EC 2.2.1.6). Catalysed by acetolactate synthase I/II/III large subunit: DM194_08165, DM194_18435; acetolactate synthase I/III small subunit: DM194_08160.
(2) (S)-2-Acetolactate <=> 3-Hydroxy-3-methyl-2-oxobutanoic acid (R05071, EC 1.1.1.86). Catalysed by ketol-acid reductoisomerase: DM194_08155.
(3) 3-Hydroxy-3-methyl-2-oxobutanoic acid <=> (R)-2,3-Dihydroxy-3-methylbutanoate. (R)-2,3-Dihydroxy-3-methylbutanoate + NADP+ <=> 3-Hydroxy-3-methyl-2-oxobutanoic acid + NADPH + H+ (R04440, EC 1.1.1.86). Catalysed by ketol-acid reductoisomerase: DM194_08155.
* Alternative to steps 2-3: (S)-2-Acetolactate => (R)-2,3-Dihydroxy-3-methylbutanoate. (R)-2,3-Dihydroxy-3-methylbutanoate + NADP+ <=> (S)-2-Acetolactate + NADPH + H+ (R04439, EC 1.1.1.86). Catalysed by ketol-acid reductoisomerase: DM194_08155.
(4) (R)-2,3-Dihydroxy-3-methylbutanoate => 3-Methyl-2-oxobutanoic acid. (R)-2,3-Dihydroxy-3-methylbutanoate <=> 3-Methyl-2-oxobutanoic acid + H2O (R04441, EC 4.2.1.9). Catalysed by dihydroxy-acid dehydratase: DM194_23960.
(5) 3-Methyl-2-oxobutanoic acid => L-Valine. L-Valine + 2-Oxoglutarate <=> 3-Methyl-2-oxobutanoic acid + L-Glutamate (R01214, EC 2.6.1.42). Catalysed by branched-chain amino acid aminotransferase: DM194_10780, DM194_18120.
(6) New starting compound: 2-Oxobutanoate => (S)-2-Aceto-2-hydroxybutanoate. Pyruvate + 2-Oxobutanoate <=> (S)-2-Aceto-2-hydroxybutanoate + CO2 (R08648, EC 2.2.1.6). Catalysed by acetolactate synthase I/II/III large subunit: DM194_08165, DM194_18435; acetolactate synthase I/III small subunit: DM194_08160.
(7) (S)-2-Aceto-2-hydroxybutanoate <=> (R)-3-Hydroxy-3-methyl-2-oxopentanoate (R05069, EC 1.1.1.86). Catalysed by ketol-acid reductoisomerase: DM194_08155.
(8) (R)-3-Hydroxy-3-methyl-2-oxopentanoate <=> (R)-2,3-Dihydroxy-3-methylpentanoate. (R)-2,3-Dihydroxy-3-methylpentanoate + NADP+ <=> (R)-3-Hydroxy-3-methyl-2-oxopentanoate + NADPH + H+ (R05068, EC 1.1.1.86). Catalysed by ketol-acid reductoisomerase: DM194_08155.
(9) (R)-2,3-Dihydroxy-3-methylpentanoate => (S)-3-Methyl-2-oxopentanoic acid. (R)-2,3-Dihydroxy-3-methylpentanoate <=> (S)-3-Methyl-2-oxopentanoic acid + H2O (R05070, EC 4.2.1.9). Catalysed by dihydroxy-acid dehydratase: DM194_23960.
(10) (S)-3-Methyl-2-oxopentanoic acid => L-Isoleucine. L-Isoleucine + 2-Oxoglutarate <=> (S)-3-Methyl-2-oxopentanoic acid + L-Glutamate (R02199, EC 2.6.1.42). Catalysed by branched-chain amino acid aminotransferase: DM194_10780, DM194_18120.

Leucine biosynthesis, 2-oxoisovalerate => 2-oxoisocaproate (module M00432, complete in this genome)
(1) 3-Methyl-2-oxobutanoic acid + Acetyl-CoA => alpha-Isopropylmalate. alpha-Isopropylmalate + CoA <=> Acetyl-CoA + 3-Methyl-2-oxobutanoic acid + H2O (R01213, EC 2.3.3.13). Catalysed by 2-isopropylmalate synthase: leuA (DM194_08395), DM194_09300.
(2) alpha-Isopropylmalate <=> (2R,3S)-3-Isopropylmalate. alpha-Isopropylmalate <=> 2-Isopropylmaleate + H2O (R03968, EC 4.2.1.33). Catalysed by 3-isopropylmalate/(R)-2-methylmalate dehydratase large subunit: DM194_19900, leuC (DM194_15685), leuC (DM194_09225); 3-isopropylmalate/(R)-2-methylmalate dehydratase small subunit: DM194_19895, leuD (DM194_15680), leuD (DM194_02640). Then: (2R,3S)-3-Isopropylmalate <=> 2-Isopropylmaleate + H2O (R04001, EC 4.2.1.33). Catalysed by 3-isopropylmalate/(R)-2-methylmalate dehydratase large subunit: DM194_19900, leuC; 3-isopropylmalate/(R)-2-methylmalate dehydratase small subunit: DM194_19895, leuD.
(3) (2R,3S)-3-Isopropylmalate => 4-Methyl-2-oxopentanoate. (2R,3S)-3-Isopropylmalate + NAD+ <=> (2S)-2-Isopropyl-3-oxosuccinate + NADH + H+ (R04426, EC 1.1.1.85). Catalysed by 3-isopropylmalate dehydrogenase: leuB (DM194_02645). Then: 4-Methyl-2-oxopentanoate + CO2 <=> (2S)-2-Isopropyl-3-oxosuccinate (R01652). Non-enzymatic.

Isoleucine biosynthesis, pyruvate => 2-oxobutanoate (module M00535, partly present)
(1) Pyruvate => (R)-2-Methylmalate. Reaction R07399. No gene is listed for this step.
(2) (R)-2-Methylmalate => 2-Methylmaleate. (R)-2-Methylmalate <=> 2-Methylmaleate + H2O (R03896, EC 4.2.1.35). Catalysed by 3-isopropylmalate/(R)-2-methylmalate dehydratase large subunit: DM194_19900, leuC; 3-isopropylmalate/(R)-2-methylmalate dehydratase small subunit: DM194_19895, leuD.
(3) 2-Methylmaleate => D-erythro-3-Methylmalate. 2-Methylmaleate + H2O <=> D-erythro-3-Methylmalate (R03898, EC 4.2.1.35). Catalysed by 3-isopropylmalate/(R)-2-methylmalate dehydratase large subunit: DM194_19900, leuC; 3-isopropylmalate/(R)-2-methylmalate dehydratase small subunit: DM194_19895, leuD.
(4) D-erythro-3-Methylmalate => 2-Oxobutanoate. 2-Oxobutanoate + CO2 + NADH + H+ <=> D-erythro-3-Methylmalate + NAD+ (R00994, EC 1.1.1.85). Catalysed by 3-isopropylmalate dehydrogenase: leuB.

Further reactions
* L-Threonine => 2-Oxobutanoate. L-Threonine <=> 2-Oxobutanoate + Ammonia (R00996, EC 4.3.1.19). Catalysed by threonine dehydratase: DM194_16720, DM194_24435.
* L-Leucine <=> 4-Methyl-2-oxopentanoate. L-Leucine + 2-Oxoglutarate <=> 4-Methyl-2-oxopentanoate + L-Glutamate (R01090, EC 2.6.1.42). Catalysed by branched-chain amino acid aminotransferase: DM194_10780, DM194_18120.

Modules complete in this genome
* Valine/isoleucine biosynthesis, pyruvate => valine / 2-oxobutanoate => isoleucine (M00019)
* Isoleucine biosynthesis, threonine => 2-oxobutanoate => isoleucine (M00570)
* Leucine biosynthesis, 2-oxoisovalerate => 2-oxoisocaproate (M00432)
